(R)-pantothenate biosynthesis in Besnoitia besnoiti

Class: Cofactor biosynthesis. Proteins placed by automatic annotation (unreviewed entries).

Sub-pathway: (R)-pantoate from 3-methyl-2-oxobutanoate
Step 1 of 2: 3-methyl-2-oxobutanoate hydroxymethyltransferase (EC 2.1.2.11). Genes: BESB_077400 (A0A2A9MCX1)
  (6R)-5,10-methylene-5,6,7,8-tetrahydrofolate + 3-methyl-2-oxobutanoate + H2O = 2-dehydropantoate + (6S)-5,6,7,8-tetrahydrofolate [RHEA:11824]

Sub-pathway: (R)-pantothenate from (R)-pantoate and beta-alanine
Step 1 of 1: pantoate--beta-alanine ligase (AMP-forming) (EC 6.3.2.1). Genes: BESB_048920 (A0A2A9MMB9)
  (R)-pantoate + beta-alanine + ATP = (R)-pantothenate + AMP + diphosphate + H(+) [RHEA:10912]
